Organism: Acer truncatum
Source: MapMan bin assignment (PLAZA 5.0)

Genes assigned to this bin (2):
- Atru.chr1.2766
- Atru.chr2.3667

MapMan bin: DNA damage response > DNA-protein crosslink (DPC) repair > protein component peptidase (WSS1a)
Identifier: 14.10.2
Parent bin: DNA damage response > DNA-protein crosslink (DPC) repair
